Type III secretion system in Rhodobiaceae bacterium SMS8

Genome GCA_003330885.1 (Alphaproteobacteria); 4 of 37 orthologous groups present.

- MltE, Lytic murein transglycosylase or regulatory protein (may contain LysM/invasin domain), includes type III secretion system proteins IagB/IpgF/YsaH (COG0741): RHODOSMS8_00258 (AWY99815.1, 580 aa), RHODOSMS8_01286 (AWZ00828.1, 913 aa)
- SctL, Flagellar biosynthesis/Type III secretion system stator protein FliH/YscL/OrgB/HrpE, SctL family (COG1317): RHODOSMS8_02135 (AWZ01664.1, 224 aa)
- SctN, Flagellar biosynthesis/Type III secretion system ATPase FliI/YscN/InvC/EscN, SctN family (COG1157): RHODOSMS8_02144 (AWZ01673.1, 448 aa)
- SctQ, Flagellar biosynthesis/Type III secretion system protein FliN/YscQ/SpaO/HrcQ, SctQ family (COG1886): RHODOSMS8_01380 (AWZ00920.1, 83 aa), RHODOSMS8_02136 (AWZ01665.1, 120 aa)
Not found in this genome: FlgN (COG3418), LcrH (COG6021), LcrQ (COG6030), SctA (COG6009), SctB (COG6010), SctD (COG6011), SctE (COG5613), SctF (COG6012), SctG (COG3126), SctI (COG6013), SctJ (COG4669), SctK (COG6014), SctO (COG6015), SctP (COG6016), SctR (COG4790), SctS (COG4794), SctT (COG4791), SctU (COG4792), SctV (COG4789), SctW (COG6017), SycN (COG6023), TyeA (COG6024), YlqH (COG2257), YopE (COG6025), YopH (COG5599), YopM (COG4886), YopP (COG6026), YopR (COG6028), YopT (COG6029), YscB (COG6020), YscE (COG6019), YscG (COG6018), YscX (COG6022)
